Lactobacillus sunkii strain CG_D (Tjmoutinho/Lactobacillus): Pyruvate metabolism
Organism: Lentilactobacillus sunkii
12 reactions and 20 genes.
The model file names no subsystems; reactions are grouped by the subsystem or pathway that their identifiers have in BiGG, VMH, KEGG or MetaCyc, so a group may be only a fragment of its pathway.

- 2 Cytochrome c3+ + D-Lactate <-> Pyruvate + 2 H+ + 2 Cytochrome c2+ in the cytosol. (R)-Lactate:ferricytochrome-c 2-oxidoreductase (EC 1.1.2.4), encoded by 481719_._3_._peg_._1286 or 481719_._3_._peg_._1515 or 481719_._3_._peg_._1915.
- O2 + Phosphate + Pyruvate + H+ -> CO2 + H2O2 + Acetylphosphate in the cytosol. Pyruvate:oxygen 2-oxidoreductase (phosphorylating) (EC 1.2.3.3), encoded by 481719_._3_._peg_._1038 or 481719_._3_._peg_._1150 or 481719_._3_._peg_._247 or 481719_._3_._peg_._2632.
- PPi + Acetate <-> Phosphate + Acetylphosphate in the cytosol. diphosphate:acetate phosphotransferase (EC 2.7.2.12), encoded by 481719_._3_._peg_._1887 or 481719_._3_._peg_._475 or 481719_._3_._peg_._97.
- NAD + D-Lactate <-> NADH + Pyruvate + H+ in the cytosol. (R)-Lactate:NAD+ oxidoreductase (EC 1.1.1.28), encoded by (481719_._3_._peg_._1286 or 481719_._3_._peg_._1515 or 481719_._3_._peg_._1915) or (481719_._3_._peg_._1286 or 481719_._3_._peg_._1515 or 481719_._3_._peg_._1915).
- 2 Cytochrome c3+ + L-Lactate <-> Pyruvate + 2 H+ + 2 Cytochrome c2+ in the cytosol. (S)-Lactate:ferricytochrome-c 2-oxidoreductase (EC 1.1.2.3), encoded by 481719_._3_._peg_._1920 or 481719_._3_._peg_._1922 or 481719_._3_._peg_._2559.
- ATP + Phosphate + Pyruvate <-> PPi + AMP + Phosphoenolpyruvate + 2 H+ in the cytosol. ATP:pyruvate,phosphate phosphotransferase (EC 2.7.9.1), encoded by 481719_._3_._peg_._1007.
- Phosphate + Oxaloacetate + H+ <-> H2O + CO2 + Phosphoenolpyruvate in the cytosol. phosphate:oxaloacetate carboxy-lyase (adding phosphate;phosphoenolpyruvate-forming) (EC 4.1.1.31), encoded by 481719_._3_._peg_._1138.
- Oxaloacetate + H+ -> CO2 + Pyruvate in the cytosol. oxaloacetate carboxy-lyase (pyruvate-forming) (EC 1.1.1.38, 1.1.1.40, 4.1.1.112), encoded by 481719_._3_._peg_._2068.
- H2O + NAD + L-Lactaldehyde <-> NADH + 2 H+ + L-Lactate in the cytosol. (S)-lactaldehyde:NAD+ oxidoreductase (EC 1.2.1.-, 1.2.1.21, 1.2.1.22), encoded by 481719_._3_._peg_._1126.
- L-Lactate <-> Formate + Acetaldehyde in the cytosol. (S)-lactate acetaldehyde-lyase (formate-forming) (EC 4.1.2.36), encoded by 481719_._3_._peg_._2215.
- NAD + L-Malate -> NADH + CO2 + Pyruvate in the cytosol. (S)-malate:NAD+ oxidoreductase (decarboxylating) (EC 1.1.1.38, 1.1.1.39), encoded by 481719_._3_._peg_._717.
- (R)-S-Lactoylglutathione <-> GSH + 2-Oxopropanal in the cytosol. (R)-S-Lactoylglutathione methylglyoxal-lyase (isomerizing) (EC 4.4.1.5), encoded by 481719_._3_._peg_._778.

Genes: 481719_._3_._peg_._1038, 481719_._3_._peg_._1150, 481719_._3_._peg_._247, 481719_._3_._peg_._2632, 481719_._3_._peg_._1286, 481719_._3_._peg_._1515, 481719_._3_._peg_._1915, 481719_._3_._peg_._1138, 481719_._3_._peg_._2068, 481719_._3_._peg_._1920, 481719_._3_._peg_._1922, 481719_._3_._peg_._2559, 481719_._3_._peg_._1126, 481719_._3_._peg_._1007, 481719_._3_._peg_._717, 481719_._3_._peg_._1887, 481719_._3_._peg_._475, 481719_._3_._peg_._97, 481719_._3_._peg_._2215, 481719_._3_._peg_._778